# RNA processing > organelle machinery > pre-mRNA splicing > mitochondrial RNA splicing > splicing factor (MTL1)

Organism: Spirodela polyrhiza
Source: MapMan bin assignment (PLAZA 5.0)

Genes assigned to this bin (1):
- Spipo2G0019800

Identifier: 16.11.4.2.5
Parent bin: RNA processing > organelle machinery > pre-mRNA splicing > mitochondrial RNA splicing
